Valine, leucine, and isoleucine metabolism in Brachyspira aalborgi PC3997IV
Subsystem of AGORA2 Brachyspira aalborgi PC3997IV, a genome-scale metabolic model of Brachyspira aalborgi PC3997IV, version 2.01. It holds 24 reactions and 14 genes.

1. (R)-2,3-Dihydroxy-3-methylpentanoate:NADP+ oxidoreductase (23DHMPO), EC 1.1.1.86
   (R)-2,3-Dihydroxy-3-methylpentanoate + NADP+ <-> (R)-3-Hydroxy-3-methyl-2-oxopentanoate + H+ + NADPH  (cytosol)
   Genes: Brachyspira_aalborgi_PC3997IV__.RAST.CDS.666

2. (S)-2-Aceto-2-hydroxybutanoate isomerase (2AHBUTI), EC 1.1.1.86, 5.4.99.3
   (S)-2-Aceto-2-hydroxybutanoate <-> (R)-3-Hydroxy-3-methyl-2-oxopentanoate  (cytosol)
   Genes: Brachyspira_aalborgi_PC3997IV__.RAST.CDS.666

3. acyl-CoA dehydrogenase (Isobutiryl-CoA) (ACOADH2), EC 1.3.8.1
   2 isobutyryl-CoA(4-) + O2 -> 2 2-Methylprop-2-enoyl-CoA + 2 H2O  (cytosol)
   Genes: Brachyspira_aalborgi_PC3997IV__.RAST.CDS.2138

4. dihydroxy-acid dehydratase (2,3-dihydroxy-3-methylbutanoate) (DHAD1), EC 4.2.1.9
   (R)-2,3-Dihydroxy-3-methylbutanoate -> 3-methyl-2-oxobutanoate + H2O  (cytosol)
   Genes: Brachyspira_aalborgi_PC3997IV__.RAST.CDS.1185

5. 3-methyl-2-oxobutanoate synthase (3MOBS), EC 2.3.3.13, 4.1.3.12
   3-Carboxy-3-hydroxy-4-methylpentanoate + CoA + H+ <-> 3-methyl-2-oxobutanoate + Acetyl-CoA + H2O  (cytosol)
   Genes: Brachyspira_aalborgi_PC3997IV__.RAST.CDS.665

6. Dihydroxy-acid dehydratase (2,3-dihydroxy-3-methylpentanoate) (DHAD2), EC 4.2.1.9
   (R)-2,3-Dihydroxy-3-methylpentanoate -> 3-methyl-2-oxopentanoate + H2O  (cytosol)
   Genes: Brachyspira_aalborgi_PC3997IV__.RAST.CDS.1185

7. 2-oxoisovalerate dehydrogenase (acylating; 3-methyl-2-oxopentanoate) (OIVD3), EC 1.2.1.25
   3-methyl-2-oxopentanoate + CoA + NAD+ -> 2-methylbutanoyl-CoA(4-) + CO2 + NADH  (cytosol)

8. (S)-2-methylbutanoyl-CoA:oxygen 2,3-oxidoreductase (ACOAD20), EC 1.3.8.1
   2 2-methylbutanoyl-CoA(4-) + O2 -> 2 2-methylcrotonoyl-CoA(4-) + 2 H2O  (cytosol)
   Genes: Brachyspira_aalborgi_PC3997IV__.RAST.CDS.2138

9. 3 hydroxyisobutyrate dehydrogenase (HIBD), EC 1.1.1.31
   3-hydroxy-2-methylpropanoate + NAD+ -> 2-methyl-3-oxopropanoate + H+ + NADH  (cytosol)
   Genes: Brachyspira_aalborgi_PC3997IV__.RAST.CDS.585

10. methylmalonate-semialdehyde dehydrogenase (MMSAD1), EC 1.2.1.27
   2-methyl-3-oxopropanoate + CoA + NAD+ -> CO2 + NADH + Propanoyl-CoA  (cytosol)
   Genes: Brachyspira_aalborgi_PC3997IV__.RAST.CDS.499

11. 3-isopropylmalate dehydrogenase (EC 1.1.1.85) (IPMDr)
   3-Carboxy-2-hydroxy-4-methylpentanoate + NAD+ <-> 3-Carboxy-4-methyl-2-oxopentanoate + H+ + NADH  (cytosol)
   Genes: Brachyspira_aalborgi_PC3997IV__.RAST.CDS.662

12. 3-isopropylmalate dehydratase (IPPMIa), EC 4.2.1.33
   3-Carboxy-2-hydroxy-4-methylpentanoate <-> 2-Isopropylmaleate + H2O  (cytosol)
   Genes: Brachyspira_aalborgi_PC3997IV__.RAST.CDS.663 or Brachyspira_aalborgi_PC3997IV__.RAST.CDS.664 or (Brachyspira_aalborgi_PC3997IV__.RAST.CDS.663 and Brachyspira_aalborgi_PC3997IV__.RAST.CDS.664)

13. 2-isopropylmalate hydratase (IPPMIb), EC 4.2.1.33
   2-Isopropylmaleate + H2O <-> 3-Carboxy-3-hydroxy-4-methylpentanoate  (cytosol)
   Genes: Brachyspira_aalborgi_PC3997IV__.RAST.CDS.663 or Brachyspira_aalborgi_PC3997IV__.RAST.CDS.664 or (Brachyspira_aalborgi_PC3997IV__.RAST.CDS.664 and Brachyspira_aalborgi_PC3997IV__.RAST.CDS.663)

14. ketol-acid reductoisomerase (2,3-dihydroxy-3-methylbutanoate) (KARA1), EC 1.1.1.86
   (R)-2,3-Dihydroxy-3-methylbutanoate + NADP+ <-> (S)-2-Acetolactate + H+ + NADPH  (cytosol)
   Genes: Brachyspira_aalborgi_PC3997IV__.RAST.CDS.666

15. 2-Acetolactate pyruvate-lyase (carboxylating) (ACLS_b), EC 2.2.1.6
   (S)-2-Acetolactate + Thiamine diphosphate <-> Hydroxy ethyl Thiamin diphosphate + Pyruvate  (cytosol)
   Genes: Brachyspira_aalborgi_PC3997IV__.RAST.CDS.667 and Brachyspira_aalborgi_PC3997IV__.RAST.CDS.668

16. (S)-2-Aceto-2-hydroxybutanoate pyruvate-lyase (carboxylating) (ACHBPL), EC 2.2.1.6
   2-Oxobutanoate + Hydroxy ethyl Thiamin diphosphate <-> (S)-2-Aceto-2-hydroxybutanoate + Thiamine diphosphate  (cytosol)
   Genes: Brachyspira_aalborgi_PC3997IV__.RAST.CDS.667 and Brachyspira_aalborgi_PC3997IV__.RAST.CDS.668

17. pyruvatethiamin diphosphate acetaldehydetransferase (ACLS_a), EC 2.2.1.6
   H+ + Pyruvate + Thiamine diphosphate -> CO2 + Hydroxy ethyl Thiamin diphosphate  (cytosol)
   Genes: Brachyspira_aalborgi_PC3997IV__.RAST.CDS.667 and Brachyspira_aalborgi_PC3997IV__.RAST.CDS.668

18. (S)-2-Acetolactate isomerase (ALACI), EC 5.4.99.3, 1.1.1.86
   (S)-2-Acetolactate <-> 2-Oxo-3-hydroxyisovalerate  (cytosol)
   Genes: Brachyspira_aalborgi_PC3997IV__.RAST.CDS.666

19. ketol-acid reductoisomerase (2,3-dihydroxy-3-methylbutanoate) (KARA3), EC 1.1.1.86
   (R)-2,3-Dihydroxy-3-methylbutanoate + NADP+ <-> 2-Oxo-3-hydroxyisovalerate + H+ + NADPH  (cytosol)
   Genes: Brachyspira_aalborgi_PC3997IV__.RAST.CDS.666

20. Leucine Transaminase (LEUTA), EC 2.6.1.42, 2.6.1.6, 2.6.1.67
   2-Oxoglutarate + L-leucine <-> 4-methyl-2-oxopentanoate + L-glutamate  (cytosol)

21. 2-oxoisovalerate dehydrogenase (acylating; 4-methyl-2-oxopentaoate) (OIVD1r), EC 1.2.1.25
   4-methyl-2-oxopentanoate + CoA + NAD+ <-> CO2 + Isovaleryl-CoA + NADH  (cytosol)

22. 2-Methylacetyl-CoA thiolase (MACCOAT), EC 2.3.1.16
   2-methylacetoacetyl-CoA(4-) + CoA -> Acetyl-CoA + Propanoyl-CoA  (cytosol)
   Genes: Brachyspira_aalborgi_PC3997IV__.RAST.CDS.583

23. methylmalonate-semialdehyde dehydrogenase (malonic semialdehyde) (MMSAD3), EC 1.2.1.27
   CoA + 3-oxopropanoate + NAD+ -> Acetyl-CoA + CO2 + NADH  (cytosol)
   Genes: Brachyspira_aalborgi_PC3997IV__.RAST.CDS.499

24. 3-oxoacid CoA-transferase (Succinyl-CoA: acetoacetate) (OCOAT1r), EC 2.8.3.5
   Acetoacetate + Succinyl-CoA <-> Acetoacetyl-CoA + Succinate  (cytosol)
   Genes: Brachyspira_aalborgi_PC3997IV__.RAST.CDS.1718 and Brachyspira_aalborgi_PC3997IV__.RAST.CDS.1717